A KEGG organism pathway
Organism: Providencia lanzhouensis (Prokaryotes > Bacteria > Enterobacteria > Providencia)
Projected from a reference pathway through KEGG orthologs, so not all of it need apply to this organism.

Reaction sequence 1
Step 1: 5-Phospho-alpha-D-ribose 1-diphosphate + L-Glutamine => 5-Phosphoribosylamine. 5-Phosphoribosylamine + Diphosphate + L-Glutamate <=> L-Glutamine + 5-Phospho-alpha-D-ribose 1-diphosphate + H2O (R01072, EC 2.4.2.14). Catalysed by amidophosphoribosyltransferase: purF (ACIH2S_12250).
Step 2: 5-Phosphoribosylamine => 5'-Phosphoribosylglycinamide. ATP + 5-Phosphoribosylamine + Glycine <=> ADP + Orthophosphate + 5'-Phosphoribosylglycinamide (R04144, EC 6.3.4.13). Catalysed by phosphoribosylamine---glycine ligase: purD (ACIH2S_01940).
Step 3: 5'-Phosphoribosylglycinamide => 5'-Phosphoribosyl-N-formylglycinamide. 10-Formyltetrahydrofolate + 5'-Phosphoribosylglycinamide <=> Tetrahydrofolate + 5'-Phosphoribosyl-N-formylglycinamide (R04325, EC 2.1.2.2). Catalysed by phosphoribosylglycinamide formyltransferase 1: purN (ACIH2S_10715). Alternatively: Formate + ATP + 5'-Phosphoribosylglycinamide <=> ADP + Orthophosphate + 5'-Phosphoribosyl-N-formylglycinamide (R06974, EC 6.3.1.21). Catalysed by phosphoribosylglycinamide formyltransferase 2: purT (ACIH2S_14965).
Step 4: 5'-Phosphoribosyl-N-formylglycinamide => 2-(Formamido)-N1-(5'-phosphoribosyl)acetamidine. ATP + 5'-Phosphoribosyl-N-formylglycinamide + L-Glutamine + H2O <=> ADP + Orthophosphate + 2-(Formamido)-N1-(5'-phosphoribosyl)acetamidine + L-Glutamate (R04463, EC 6.3.5.3). Catalysed by phosphoribosylformylglycinamidine synthase: purL (ACIH2S_12855).
Step 5: 2-(Formamido)-N1-(5'-phosphoribosyl)acetamidine => Aminoimidazole ribotide. ATP + 2-(Formamido)-N1-(5'-phosphoribosyl)acetamidine <=> ADP + Orthophosphate + Aminoimidazole ribotide (R04208, EC 6.3.3.1). Catalysed by phosphoribosylformylglycinamidine cyclo-ligase: purM (ACIH2S_10710).
Step 6: Aminoimidazole ribotide => 5-Carboxyamino-1-(5-phospho-D-ribosyl)imidazole. ATP + Aminoimidazole ribotide + HCO3- <=> ADP + Orthophosphate + 5-Carboxyamino-1-(5-phospho-D-ribosyl)imidazole (R07404, EC 6.3.4.18). Catalysed by 5-(carboxyamino)imidazole ribonucleotide synthase: purK (ACIH2S_14555).
Step 7: 5-Carboxyamino-1-(5-phospho-D-ribosyl)imidazole <=> 1-(5-Phospho-D-ribosyl)-5-amino-4-imidazolecarboxylate (R07405, EC 5.4.99.18). Catalysed by 5-(carboxyamino)imidazole ribonucleotide mutase: purE (ACIH2S_14550).
Step 8: 1-(5-Phospho-D-ribosyl)-5-amino-4-imidazolecarboxylate <=> 1-(5'-Phosphoribosyl)-5-amino-4-(N-succinocarboxamide)-imidazole. ATP + 1-(5-Phospho-D-ribosyl)-5-amino-4-imidazolecarboxylate + L-Aspartate <=> ADP + Orthophosphate + 1-(5'-Phosphoribosyl)-5-amino-4-(N-succinocarboxamide)-imidazole (R04591, EC 6.3.2.6). Catalysed by phosphoribosylaminoimidazole-succinocarboxamide synthase: purC (ACIH2S_10650).
Step 9: 1-(5'-Phosphoribosyl)-5-amino-4-(N-succinocarboxamide)-imidazole <=> 1-(5'-Phosphoribosyl)-5-amino-4-imidazolecarboxamide. 1-(5'-Phosphoribosyl)-5-amino-4-(N-succinocarboxamide)-imidazole <=> Fumarate + 1-(5'-Phosphoribosyl)-5-amino-4-imidazolecarboxamide (R04559, EC 4.3.2.2). Catalysed by adenylosuccinate lyase: purB (ACIH2S_11250).
Step 10: 1-(5'-Phosphoribosyl)-5-amino-4-imidazolecarboxamide => 1-(5'-Phosphoribosyl)-5-formamido-4-imidazolecarboxamide. 10-Formyltetrahydrofolate + 1-(5'-Phosphoribosyl)-5-amino-4-imidazolecarboxamide <=> Tetrahydrofolate + 1-(5'-Phosphoribosyl)-5-formamido-4-imidazolecarboxamide (R04560, EC 2.1.2.3). Catalysed by phosphoribosylaminoimidazolecarboxamide formyltransferase / IMP cyclohydrolase: purH (ACIH2S_01945).
Step 11: 1-(5'-Phosphoribosyl)-5-formamido-4-imidazolecarboxamide <=> IMP. IMP + H2O <=> 1-(5'-Phosphoribosyl)-5-formamido-4-imidazolecarboxamide (R01127, EC 3.5.4.10). Catalysed by phosphoribosylaminoimidazolecarboxamide formyltransferase / IMP cyclohydrolase: purH.

Reaction sequence 2
Step 1: IMP => Xanthosine 5'-phosphate. IMP + NAD+ + H2O <=> Xanthosine 5'-phosphate + NADH + H+ (R01130, EC 1.1.1.205). Catalysed by IMP dehydrogenase: guaB (ACIH2S_10545).
Step 2: Xanthosine 5'-phosphate => GMP. ATP + Xanthosine 5'-phosphate + Ammonia <=> AMP + Diphosphate + GMP (R01230, EC 6.3.5.2). Catalysed by GMP synthase (glutamine-hydrolysing): guaA (ACIH2S_10540). Alternatively: ATP + Xanthosine 5'-phosphate + L-Glutamine + H2O <=> AMP + Diphosphate + GMP + L-Glutamate (R01231, EC 6.3.5.2). Catalysed by GMP synthase (glutamine-hydrolysing): guaA.
Step 3: GMP <=> GDP. ATP + GMP <=> ADP + GDP (R00332, EC 2.7.4.8). Catalysed by guanylate kinase: gmk (ACIH2S_01420).
Step 4: GDP <=> GTP. ATP + GDP <=> ADP + GTP (R00330, EC 2.7.4.6). Catalysed by nucleoside-diphosphate kinase: ndk (ACIH2S_12710).

Reaction sequence 3
Step 1: IMP => N6-(1,2-Dicarboxyethyl)-AMP. GTP + IMP + L-Aspartate <=> GDP + Orthophosphate + N6-(1,2-Dicarboxyethyl)-AMP (R01135, EC 6.3.4.4). Catalysed by adenylosuccinate synthase: ACIH2S_18045.
Step 2: N6-(1,2-Dicarboxyethyl)-AMP => AMP. N6-(1,2-Dicarboxyethyl)-AMP <=> Fumarate + AMP (R01083, EC 4.3.2.2). Catalysed by adenylosuccinate lyase: purB.
Step 3: AMP <=> ADP. ATP + AMP <=> 2 ADP (R00127, EC 2.7.4.3). Catalysed by adenylate kinase: adk (ACIH2S_14690).
Step 4: ADP <=> ATP. ATP + NDP <=> ADP + Nucleoside triphosphate (R00331, EC 2.7.4.6). Catalysed by nucleoside-diphosphate kinase: ndk.

Reaction sequence 4
Step 1: ADP => dADP. dADP + Thioredoxin disulfide + H2O <=> Thioredoxin + ADP (R02017, EC 1.17.4.1). Catalysed by ribonucleoside-diphosphate reductase alpha chain: nrdE (ACIH2S_04965), nrdA (ACIH2S_12035); ribonucleoside-diphosphate reductase beta chain: nrdF (ACIH2S_04960), nrdB (ACIH2S_12040).
Step 2: dADP <=> dATP. ATP + dADP <=> ADP + dATP (R01137, EC 2.7.4.6). Catalysed by nucleoside-diphosphate kinase: ndk.
Step 3: New starting compound: GDP => dGDP. dGDP + Thioredoxin disulfide + H2O <=> GDP + Thioredoxin (R02019, EC 1.17.4.1). Catalysed by ribonucleoside-diphosphate reductase alpha chain: nrdE, nrdA; ribonucleoside-diphosphate reductase beta chain: nrdF, nrdB.
Step 4: dGDP <=> dGTP. ATP + dGDP <=> ADP + dGTP (R01857, EC 2.7.4.6). Catalysed by nucleoside-diphosphate kinase: ndk.
Step 5: New starting compound: CDP => dCDP. dCDP + Thioredoxin disulfide + H2O <=> Thioredoxin + CDP (R02024, EC 1.17.4.1). Catalysed by ribonucleoside-diphosphate reductase alpha chain: nrdE, nrdA; ribonucleoside-diphosphate reductase beta chain: nrdF, nrdB.
Step 6: dCDP => dCTP. ATP + dCDP <=> ADP + dCTP (R02326, EC 2.7.4.6). Catalysed by nucleoside-diphosphate kinase: ndk.
Step 7: New starting compound: UDP => dUDP. dUDP + Thioredoxin disulfide + H2O <=> Thioredoxin + UDP (R02018, EC 1.17.4.1). Catalysed by ribonucleoside-diphosphate reductase alpha chain: nrdE, nrdA; ribonucleoside-diphosphate reductase beta chain: nrdF, nrdB.
Step 8: dUDP => dUTP. ATP + dUDP <=> ADP + dUTP (R02331, EC 2.7.4.6). Catalysed by nucleoside-diphosphate kinase: ndk.

Reaction sequence 5 (genes listed for only part of it)
Step 1: AMP => IMP. Reaction R00181. No gene is listed for this step.
Step 2: IMP => Inosine. IMP + H2O <=> Inosine + Orthophosphate (R01126, EC 3.1.3.5). Catalysed by 5'-nucleotidase: ACIH2S_11345; 5'/3'-nucleotidase: surE (ACIH2S_15145); 5'-nucleotidase / UDP-sugar diphosphatase: ushA (ACIH2S_14630).
Step 3: From the substrate of step 1: AMP => Adenosine. AMP + H2O <=> Adenosine + Orthophosphate (R00183, EC 3.1.3.5). Catalysed by 5'-nucleotidase: ACIH2S_11345; 5'/3'-nucleotidase: surE; 5'-nucleotidase / UDP-sugar diphosphatase: ushA.
Step 4: Adenosine => Inosine. Adenosine + H2O <=> Inosine + Ammonia (R01560, EC 3.5.4.4). Catalysed by adenosine deaminase: add (ACIH2S_09725); purine-nucleoside/S-methyl-5'-thioadenosine phosphorylase / adenosine deaminase: yfiH (ACIH2S_04875).
Step 5: Inosine <=> Hypoxanthine. Inosine + Orthophosphate <=> Hypoxanthine + alpha-D-Ribose 1-phosphate (R01863, EC 2.4.2.1). Catalysed by purine-nucleoside phosphorylase: ACIH2S_19245; purine-nucleoside phosphorylase: deoD (ACIH2S_03425); purine-nucleoside/S-methyl-5'-thioadenosine phosphorylase / adenosine deaminase: yfiH.
Step 6: Hypoxanthine => Xanthine. Reaction R01768 or R01769. No gene is listed for this step.
Step 7: Xanthine => Urate. Reaction R02103 or R02107. No gene is listed for this step.

Reaction sequence 6 (genes listed for only part of it)
Step 1: GMP => Guanosine. GMP + H2O <=> Guanosine + Orthophosphate (R01227, EC 3.1.3.5). Catalysed by 5'-nucleotidase: ACIH2S_11345; 5'/3'-nucleotidase: surE; 5'-nucleotidase / UDP-sugar diphosphatase: ushA.
Step 2: Guanosine <=> Guanine. Guanosine + Orthophosphate <=> Guanine + alpha-D-Ribose 1-phosphate (R02147, EC 2.4.2.1). Catalysed by purine-nucleoside phosphorylase: ACIH2S_19245; purine-nucleoside phosphorylase: deoD; purine-nucleoside/S-methyl-5'-thioadenosine phosphorylase / adenosine deaminase: yfiH.
Step 3: Guanine => Xanthine. Reaction R01676. No gene is listed for this step.
Step 4: Xanthine => Urate. Reaction R02103 or R02107. No gene is listed for this step.

Further reactions
* Urate => 5-Hydroxyisourate. Urate + NADH + H+ + Oxygen <=> 5-Hydroxyisourate + NAD+ + H2O (R09514, EC 1.14.13.113). Catalysed by FAD-dependent urate hydroxylase: ACIH2S_12490.
* D-Ribose 5-phosphate => 5-Phospho-alpha-D-ribose 1-diphosphate. ATP + D-Ribose 5-phosphate <=> AMP + 5-Phospho-alpha-D-ribose 1-diphosphate (R01049, EC 2.7.6.1). Catalysed by ribose-phosphate pyrophosphokinase: prs (ACIH2S_08685).
* 1-(5'-Phosphoribosyl)-5-amino-4-imidazolecarboxamide <=> 5-Amino-4-imidazolecarboxyamide. 1-(5'-Phosphoribosyl)-5-amino-4-imidazolecarboxamide + Diphosphate <=> 5-Amino-4-imidazolecarboxyamide + 5-Phospho-alpha-D-ribose 1-diphosphate (R04378, EC 2.4.2.7). Catalysed by adenine phosphoribosyltransferase: apt (ACIH2S_14715).
* AMP => Adenine. AMP + H2O <=> Adenine + D-Ribose 5-phosphate (R00182, EC 3.2.2.4). Catalysed by AMP nucleosidase: ACIH2S_09285; pyrimidine/purine-5'-nucleotide nucleosidase: ppnN (ACIH2S_15470).
* Adenine => Hypoxanthine. Adenine + H2O <=> Hypoxanthine + Ammonia (R01244, EC 3.5.4.2). Catalysed by adenine deaminase: ACIH2S_15035.
* Hypoxanthine => IMP. IMP + Diphosphate <=> Hypoxanthine + 5-Phospho-alpha-D-ribose 1-diphosphate (R01132, EC 2.4.2.8). Catalysed by hypoxanthine phosphoribosyltransferase: hpt (ACIH2S_14885).
* Adenine <=> Deoxyadenosine. Deoxyadenosine + Orthophosphate <=> Adenine + 2-Deoxy-D-ribose 1-phosphate (R02557, EC 2.4.2.1). Catalysed by purine-nucleoside phosphorylase: ACIH2S_19245; purine-nucleoside phosphorylase: deoD.
* dAMP <=> dADP. ATP + dAMP <=> ADP + dADP (R01547, EC 2.7.4.3). Catalysed by adenylate kinase: adk.
* dAMP <=> Deoxyadenosine. dAMP + H2O <=> Deoxyadenosine + Orthophosphate (R02088, EC 3.1.3.5, 3.1.3.89). Catalysed by 5'-nucleotidase: ACIH2S_11345; 5'/3'-nucleotidase: surE; 5'-deoxynucleotidase: yfbR (ACIH2S_12190); 5'-nucleotidase / UDP-sugar diphosphatase: ushA.
* Deoxyadenosine => Deoxyinosine. Deoxyadenosine + H2O <=> Deoxyinosine + Ammonia (R02556, EC 3.5.4.4). Catalysed by adenosine deaminase: add.
* Deoxyinosine <=> Hypoxanthine. Deoxyinosine + Orthophosphate <=> Hypoxanthine + 2-Deoxy-D-ribose 1-phosphate (R02748, EC 2.4.2.1). Catalysed by purine-nucleoside phosphorylase: ACIH2S_19245; purine-nucleoside phosphorylase: deoD.
* AMP <=> Adenine. AMP + Diphosphate <=> Adenine + 5-Phospho-alpha-D-ribose 1-diphosphate (R00190, EC 2.4.2.7). Catalysed by adenine phosphoribosyltransferase: apt.
* Inosine <=> IMP. ATP + Inosine <=> ADP + IMP (R01131, EC 2.7.1.73). Catalysed by inosine kinase: ACIH2S_14675.
* Inosine => Hypoxanthine. Inosine + H2O <=> Hypoxanthine + D-Ribose (R01770, EC 3.2.2.2). Catalysed by inosine/uridine nucleosidase: ACIH2S_02525.
* Adenosine <=> Adenine. Adenosine + Orthophosphate <=> Adenine + alpha-D-Ribose 1-phosphate (R01561, EC 2.4.2.1). Catalysed by purine-nucleoside phosphorylase: ACIH2S_19245; purine-nucleoside phosphorylase: deoD; purine-nucleoside/S-methyl-5'-thioadenosine phosphorylase / adenosine deaminase: yfiH.
* Xanthine => Xanthosine 5'-phosphate. Xanthosine 5'-phosphate + Diphosphate <=> Xanthine + 5-Phospho-alpha-D-ribose 1-diphosphate (R02142, EC 2.4.2.22, 2.4.2.8). Catalysed by hypoxanthine phosphoribosyltransferase: hpt; xanthine phosphoribosyltransferase: gpt (ACIH2S_04715).
* Xanthosine 5'-phosphate => Xanthosine. Xanthosine 5'-phosphate + H2O <=> Xanthosine + Orthophosphate (R02719, EC 3.1.3.5). Catalysed by 5'-nucleotidase: ACIH2S_11345; 5'/3'-nucleotidase: surE; 5'-nucleotidase / UDP-sugar diphosphatase: ushA.
* Xanthosine <=> Xanthine. Xanthosine + Orthophosphate <=> Xanthine + alpha-D-Ribose 1-phosphate (R02297, EC 2.4.2.1). Catalysed by purine-nucleoside phosphorylase: ACIH2S_19245; purine-nucleoside phosphorylase: deoD.
* Carbamoyl phosphate => HCO3- + Ammonia. ATP + Ammonia + HCO3- <=> ADP + Carbamoyl phosphate + H2O (R00150, EC 2.7.2.2). Catalysed by carbamate kinase: ACIH2S_13620.
* P1,P4-Bis(5'-adenosyl)tetraphosphate => ADP. P1,P4-Bis(5'-adenosyl)tetraphosphate + H2O <=> 2 ADP (R00125, EC 3.6.1.41). Catalysed by bis(5'-nucleosyl)-tetraphosphatase (symmetrical): apaH (ACIH2S_15665).
* ATP => AMP. ATP + H2O <=> AMP + Diphosphate (R00087, EC 3.6.1.9). Catalysed by nucleoside triphosphate diphosphatase: mazG (ACIH2S_14785).
* ATP => 3',5'-Cyclic AMP. ATP <=> 3',5'-Cyclic AMP + Diphosphate (R00089, EC 4.6.1.1). Catalysed by adenylate cyclase, class 1: ACIH2S_18260; adenylate cyclase, class 2: ACIH2S_11305.
* 3',5'-Cyclic AMP => AMP. 3',5'-Cyclic AMP + H2O <=> AMP (R00191, EC 3.1.4.53). Catalysed by 3',5'-cyclic-AMP phosphodiesterase: cpdA (ACIH2S_15705).
* ATP => dATP. ATP + Formate <=> dATP + CO2 + H2O (R11634, EC 1.1.98.6). Catalysed by ribonucleoside-triphosphate reductase (formate): nrdD (ACIH2S_17680).
* GMP <=> Guanosine. ATP + Guanosine <=> ADP + GMP (R01228, EC 2.7.1.73). Catalysed by inosine kinase: ACIH2S_14675.
* Guanine => GMP. GMP + Diphosphate <=> Guanine + 5-Phospho-alpha-D-ribose 1-diphosphate (R01229, EC 2.4.2.22, 2.4.2.8). Catalysed by hypoxanthine phosphoribosyltransferase: hpt; xanthine phosphoribosyltransferase: gpt.
* dGTP => dGMP. dGTP + H2O <=> dGMP + Diphosphate (R01855, EC 3.6.1.-). Catalysed by XTP/dITP diphosphohydrolase: rdgB (ACIH2S_04565).
* dGMP <=> Deoxyguanosine. dGMP + H2O <=> Deoxyguanosine + Orthophosphate (R01968, EC 3.1.3.5, 3.1.3.89). Catalysed by 5'-nucleotidase: ACIH2S_11345; 5'/3'-nucleotidase: surE; 5'-deoxynucleotidase: yfbR; 5'-nucleotidase / UDP-sugar diphosphatase: ushA.
* dGMP <=> dGDP. ATP + dGMP <=> ADP + dGDP (R02090, EC 2.7.4.8). Catalysed by guanylate kinase: gmk.
* N6-Succino-2-amino-2'-deoxyadenylate => dZMP. N6-Succino-2-amino-2'-deoxyadenylate <=> dZMP + Fumarate (R12851, EC 4.3.2.2). Catalysed by adenylosuccinate lyase: purB.
* dZMP => dZDP. dZMP + ATP <=> dZDP + ADP (R12852, EC 2.7.4.8). Catalysed by guanylate kinase: gmk.
* dZDP => dZTP. dZDP + ATP <=> dZTP + ADP (R12853, EC 2.7.4.6). Catalysed by nucleoside-diphosphate kinase: ndk.
* Deoxyguanosine <=> Guanine. Deoxyguanosine + Orthophosphate <=> Guanine + 2-Deoxy-D-ribose 1-phosphate (R01969, EC 2.4.2.1). Catalysed by purine-nucleoside phosphorylase: ACIH2S_19245; purine-nucleoside phosphorylase: deoD.
* dGTP => Deoxyguanosine. dGTP + H2O <=> Deoxyguanosine + Triphosphate (R01856, EC 3.1.5.1). Catalysed by dGTPase: dgt (ACIH2S_14800).
* GTP => GMP. GTP + H2O <=> GMP + Diphosphate (R00426, EC 3.6.1.9). Catalysed by nucleoside triphosphate diphosphatase: mazG.
* GTP => Guanosine 3'-diphosphate 5'-triphosphate. ATP + GTP <=> AMP + Guanosine 3'-diphosphate 5'-triphosphate (R00429, EC 2.7.6.5). Catalysed by GTP pyrophosphokinase: relA (ACIH2S_14790); GTP diphosphokinase / guanosine-3',5'-bis(diphosphate) 3'-diphosphatase: spoT (ACIH2S_01410).
* Guanosine 3'-diphosphate 5'-triphosphate <=> Guanosine 3',5'-bis(diphosphate). Guanosine 3'-diphosphate 5'-triphosphate + H2O <=> Guanosine 3',5'-bis(diphosphate) + Orthophosphate (R03409, EC 3.6.1.11, 3.6.1.40). Catalysed by exopolyphosphatase / guanosine-5'-triphosphate,3'-diphosphate pyrophosphatase: ppx (ACIH2S_10755), gppA (ACIH2S_18390).
* Guanosine 3',5'-bis(diphosphate) <=> GDP. Guanosine 3',5'-bis(diphosphate) + H2O <=> GDP + Diphosphate (R00336, EC 3.1.7.2). Catalysed by GTP diphosphokinase / guanosine-3',5'-bis(diphosphate) 3'-diphosphatase: spoT.
* GTP => 3',5'-Cyclic GMP. GTP <=> 3',5'-Cyclic GMP + Diphosphate (R00434, EC 4.6.1.1). Catalysed by adenylate cyclase, class 1: ACIH2S_18260; adenylate cyclase, class 2: ACIH2S_11305.
* GTP => dGTP. GTP + Formate <=> dGTP + CO2 + H2O (R11633, EC 1.1.98.6). Catalysed by ribonucleoside-triphosphate reductase (formate): nrdD.
* ITP => IDP. ITP + H2O <=> IDP + Orthophosphate (R00719, EC 3.6.1.73). Catalysed by inosine/xanthosine triphosphatase: yjjX (ACIH2S_03520).
* IDP <=> ITP. ATP + IDP <=> ADP + ITP (R00722, EC 2.7.4.6). Catalysed by nucleoside-diphosphate kinase: ndk.
* ITP => IMP. ITP + H2O <=> IMP + Diphosphate (R00720, EC 3.6.1.66). Catalysed by XTP/dITP diphosphohydrolase: rdgB; nucleoside triphosphate diphosphatase: mazG.
* ADP-ribose => D-Ribose 5-phosphate. ADP-ribose + H2O <=> AMP + D-Ribose 5-phosphate (R01054, EC 3.6.1.13, 3.6.1.-). Catalysed by ADP-ribose diphosphatase: nudF (ACIH2S_15710); ADP compounds hydrolase: nudE (ACIH2S_00465).
* alpha-D-Ribose 1-phosphate <=> D-Ribose 5-phosphate (R01057, EC 5.4.2.2, 5.4.2.7). Catalysed by phosphoglucomutase: pgm (ACIH2S_06430); phosphopentomutase: deoB (ACIH2S_03420).
* XTP => Xanthosine 5'-phosphate. XTP + H2O <=> Xanthosine 5'-phosphate + Diphosphate (R02720, EC 3.6.1.66). Catalysed by XTP/dITP diphosphohydrolase: rdgB.
* dIDP <=> dITP. ATP + dIDP <=> ADP + dITP (R03530, EC 2.7.4.6). Catalysed by nucleoside-diphosphate kinase: ndk.
* dITP => 2'-Deoxyinosine 5'-phosphate. dITP + H2O <=> 2'-Deoxyinosine 5'-phosphate + Diphosphate (R03531, EC 3.6.1.66). Catalysed by XTP/dITP diphosphohydrolase: rdgB.
* 2',3'-Cyclic AMP => 3'-AMP. 2',3'-Cyclic AMP + H2O <=> 3'-AMP (R03537, EC 3.1.4.16). Catalysed by 2',3'-cyclic-nucleotide 2'-phosphodiesterase / 3'-nucleotidase: ACIH2S_03740.
* 3'-AMP => Adenosine. 3'-AMP + H2O <=> Adenosine + Orthophosphate (R01562, EC 3.1.3.6). Catalysed by 2',3'-cyclic-nucleotide 2'-phosphodiesterase / 3'-nucleotidase: ACIH2S_03740; 5'/3'-nucleotidase: surE.
* 2',3'-Cyclic GMP => Guanosine 3'-phosphate. 2',3'-Cyclic GMP + H2O <=> Guanosine 3'-phosphate (R05135, EC 3.1.4.16). Catalysed by 2',3'-cyclic-nucleotide 2'-phosphodiesterase / 3'-nucleotidase: ACIH2S_03740.
* Guanosine 3'-phosphate => Guanosine. Guanosine 3'-phosphate + H2O <=> Guanosine + Orthophosphate (R02148, EC 3.1.3.6). Catalysed by 2',3'-cyclic-nucleotide 2'-phosphodiesterase / 3'-nucleotidase: ACIH2S_03740; 5'/3'-nucleotidase: surE.
* Sulfate => Adenylyl sulfate. ATP + Sulfate <=> Diphosphate + Adenylyl sulfate (R00529, EC 2.7.7.4). Catalysed by sulfate adenylyltransferase subunit 1: cysN (ACIH2S_15175); sulfate adenylyltransferase subunit 2: cysD (ACIH2S_15180).
* Adenylyl sulfate => 3'-Phosphoadenylyl sulfate. ATP + Adenylyl sulfate <=> ADP + 3'-Phosphoadenylyl sulfate (R00509, EC 2.7.1.25). Catalysed by adenylylsulfate kinase: cysC (ACIH2S_15170).

This pathway is Purine metabolism - Providencia lanzhouensis.
KEGG pathway plaz00230
Class: Metabolism > Nucleotide metabolism

Modules complete in this genome
* De novo purine biosynthesis, PRPP + glutamine => IMP (M00048)
* Adenine ribonucleotide biosynthesis, IMP => ADP,ATP (M00049)
* Guanine ribonucleotide biosynthesis, IMP => GDP,GTP (M00050)
* Deoxyribonucleotide biosynthesis, ADP/GDP/CDP/UDP => dATP/dGTP/dCTP/dUTP (M00053)
* PRPP biosynthesis, ribose-5P => PRPP (M00005)
